Bladder cancer - Sorex araneus (European shrew)
KEGG pathway sara05219
Organism: Sorex araneus (European shrew) (Eukaryotes > Animals > Mammals > Eulipotyphla)
The steps and any description are KEGG's general ones. This genome's genes are matched to them by orthology.
Class: Human Diseases > Cancer: specific types

## Interactions and regulation (reference wiring, genes placed by orthology)
- Key: -> activation, -| inhibition, => induced expression, =| repressed expression, --- binding, -+- dissociation, ..> indirect effect, -/- lost interaction, ... state change.
- HRAS -> BRAF/RAF1/ARAF
- BRAF/RAF1/ARAF -> MAP2K1/MAP2K2 (phosphorylation)
- MAP2K1/MAP2K2 -> MAPK1/MAPK3/101541587 [ERK] (phosphorylation)
- MAPK1/MAPK3/101541587 [ERK] -> RPS6KA5 (phosphorylation)
- FGFR3 ..> HRAS/KRAS/NRAS
- HRAS/KRAS/NRAS -> BRAF/RAF1/ARAF
- RASSF1 -/- HRAS/KRAS/NRAS
- DAPK1/DAPK2/DAPK3 -/- MAPK1/MAPK3/101541587 [ERK]
- 101551169 [CDKN2A] -/- MDM2
- MDM2 -| TP53
- CDKN1A -/- the complex of CDK4 + CCND1
- the complex of CDK4 + CCND1 phosphorylates RB1
- 101551169 [CDKN2A] -/- the complex of CDK4 + CCND1
- E2F1/E2F2 -+- RB1
- EGF -> ERBB2; EGFR

## Genes
- TYMP (101547159): thymidine phosphorylase [K00758; EC 2.4.2.4]
- MMP1 (101545391): interstitial collagenase [K01388; EC 3.4.24.7]
- MMP2 (101540694): 72 kDa type IV collagenase [K01398; EC 3.4.24.24]
- MMP9 (101545527): matrix metalloproteinase-9 [K01403; EC 3.4.24.35]
- CDK4 (101559274): cyclin-dependent kinase 4 [K02089; EC 2.7.11.22]
- HRAS (101546777): GTPase HRas [K02833]
- EGF (101541792): pro-epidermal growth factor [K04357]
- EGFR (101552863): epidermal growth factor receptor [K04361; EC 2.7.10.1]
- BRAF (101550676): serine/threonine-protein kinase B-raf [K04365; EC 2.7.11.1]
- RAF1 (101545329): RAF proto-oncogene serine/threonine-protein kinase isoform X1 [K04366; EC 2.7.11.1]
- MAP2K1 (101550720): dual specificity mitogen-activated protein kinase kinase 1 [K04368; EC 2.7.12.2]
- MAP2K2 (101555057): dual specificity mitogen-activated protein kinase kinase 2 [K04369; EC 2.7.12.2]
- 101541587: mitogen-activated protein kinase 1-like [K04371; EC 2.7.11.24]
- MAPK1 (101545848): mitogen-activated protein kinase 1 isoform X1 [K04371; EC 2.7.11.24]
- MAPK3 (101559341): mitogen-activated protein kinase 3 isoform X1 [K04371; EC 2.7.11.24]
- MYC (101541387): myc proto-oncogene protein [K04377]
- RPS6KA5 (101545755): ribosomal protein S6 kinase alpha-5 [K04445; EC 2.7.11.1]
- TP53 (101558045): cellular tumor antigen p53 isoform X1 [K04451]
- CCND1 (101555422): G1/S-specific cyclin-D1 [K04503]
- ERBB2 (101540816): receptor tyrosine-protein kinase erbB-2 [K05083; EC 2.7.10.1]
- FGFR3 (101551516): fibroblast growth factor receptor 3 [K05094; EC 2.7.10.1]
- VEGFA (101548477): vascular endothelial growth factor A isoform X3 [K05448]
- CDH1 (101547461): cadherin-1 [K05689]
- SRC (101559065): proto-oncogene tyrosine-protein kinase Src isoform X2 [K05704; EC 2.7.10.2]
- RB1 (101548470): retinoblastoma-associated protein [K06618]
- 101551169: cyclin-dependent kinase inhibitor 2A [K06621]
- CDKN1A (101543917): cyclin-dependent kinase inhibitor 1 [K06625]
- MDM2 (101546351): E3 ubiquitin-protein ligase Mdm2 isoform X1 [K06643; EC 2.3.2.27]
- KRAS (101557531): GTPase KRas isoform X1 [K07827]
- NRAS (101559343): GTPase NRas [K07828]
- HBEGF (101548046): heparin-binding EGF-like growth factor [K08523]
- DAPK1 (101541652): death-associated protein kinase 1 [K08803; EC 2.7.11.1]
- DAPK2 (101542780): death-associated protein kinase 2 [K08803; EC 2.7.11.1]
- DAPK3 (101555849): death-associated protein kinase 3 [K08803; EC 2.7.11.1]
- ARAF (101554406): serine/threonine-protein kinase A-Raf [K08845; EC 2.7.11.1]
- E2F2 (101544935): transcription factor E2F2 [K09389]
- RASSF1 (101559163): ras association domain-containing protein 1 isoform X3 [K09850]
- CXCL8 (101559441): interleukin-8 [K10030]
- THBS1 (101549465): thrombospondin-1 [K16857]
- E2F1 (101555654): transcription factor E2F1 [K17454]
- UPK3A (101550337): uroplakin-3a isoform X1 [K19520]
